# Phytohormone action > auxin > perception and signal transduction > transcriptional repressor (IAA/AUX)

Organism: Coffea canephora
Source: MapMan bin assignment (PLAZA 5.0)

Genes assigned to this bin (17):
Cc01_g17790, Cc01_g18860, Cc02_g30730, Cc03_g04660, Cc03_g04670, Cc03_g06400, Cc04_g02510, Cc04_g02890, Cc04_g03610, Cc04_g03620, Cc06_g08150, Cc06_g10040, Cc06_g13230, Cc07_g07780, Cc08_g00560, Cc10_g08190, Cc11_g09650

Identifier: 11.2.2.2
Parent bin: Phytohormone action > auxin > perception and signal transduction
